Organism: Manihot esculenta
Source: MapMan bin assignment (MapMan store resource 540)

Genes assigned to this bin (2):
- LOC110607553 (methionine gamma-lyase)
- manes.s105100

MapMan bin: Amino acid metabolism > aspartate group amino acid biosynthesis > aspartate-derived amino acids > isoleucine > methionine gamma-lyase
Identifier: 4.2.2.8.2
Parent bin: Amino acid metabolism > aspartate group amino acid biosynthesis > aspartate-derived amino acids > isoleucine
